Siroheme biosynthesis in Nitrosospira briensis

Class: Porphyrin-containing compound metabolism. Proteins placed by automatic annotation (unreviewed entries).

Sub-pathway: precorrin-2 from uroporphyrinogen III
Step 1 of 1: uroporphyrinogen-III C-methyltransferase (EC 2.1.1.107); sirohydrochlorin ferrochelatase (EC 4.99.1.4); precorrin-2 dehydrogenase (EC 1.3.1.76). Genes: cysG (SAMN05216386_2023, A0A1I5CIX8)
  uroporphyrinogen III + 2 S-adenosyl-L-methionine = precorrin-2 + 2 S-adenosyl-L-homocysteine + H(+) [RHEA:32459]
  siroheme + 2 H(+) = sirohydrochlorin + Fe(2+) [RHEA:24360]
  precorrin-2 + NAD(+) = sirohydrochlorin + NADH + 2 H(+) [RHEA:15613]
